One subsystem of Gut microbiome atlas model msp_1146, a genome-scale metabolic model of unclassified Clostridiales 1 (metagenomic species pangenome msp_1146): 9 reactions.
The model file names no subsystems; reactions are grouped by the subsystem or pathway that their identifiers have in BiGG, VMH, KEGG or MetaCyc, so a group may be only a fragment of its pathway.

reaction | equation | compartment | EC | gene rule | PMID
ATP:pyruvate,orthophosphate phosphotransferase | PPi + AMP + Phosphoenolpyruvate -> ATP + Phosphate + Pyruvate + H+ | cytosol | 2.7.9.1 | - | -
(S)-Malate:NADP+ oxidoreductase(oxaloacetate-decarboxylating) | NAD + L-Malate <-> NADH + CO2 + Pyruvate | cytosol | 1.1.1.38, 1.1.1.39, 1.1.1.40, 4.1.1.3 | - | -
(S)-Malate:NADP+ oxidoreductase(oxaloacetate-decarboxylating) | NADP + L-Malate <-> NADPH + CO2 + Pyruvate | cytosol | 1.1.1.38, 1.1.1.39, 1.1.1.40, 4.1.1.3 | - | -
Oxaloacetate carboxy-lyase | Oxaloacetate + H+ -> CO2 + Pyruvate | cytosol | 4.1.1.3 | - | -
Acetyl adenylate:CoA ligase (AMP-forming) | CoA + Acetyl adenylate -> AMP + Acetyl-CoA | cytosol | 6.2.1.1 | - | -
Acetate:CoA ligase (AMP-forming) | PPi + Acetyl adenylate -> ATP + Acetate + H+ | cytosol | 6.2.1.1 | - | -
S-(2-Hydroxyacyl)glutathione hydrolase | H2O + (R)-S-Lactoylglutathione -> GSH + H+ + D-Lactate | cytosol | 3.1.2.6 | - | -
NTP:pyruvate O2-phosphotransferase | Phosphoenolpyruvate + NDP -> Pyruvate + NTP | cytosol | 2.7.1.40 | - | -
(R)-S-Lactoylglutathione methylglyoxal-lyase (isomerizing) | (R)-S-Lactoylglutathione -> GSH + 2-Oxopropanal | cytosol | 4.4.1.5 | - | -

Subsystem: Pyruvate metabolism